Gut microbiome atlas model msp_1994: Fructose and mannose metabolism
Organism: unclassified Prevotella (metagenomic species pangenome msp_1994)
7 reactions.
The model file names no subsystems; reactions are grouped by the subsystem or pathway that their identifiers have in BiGG, VMH, KEGG or MetaCyc, so a group may be only a fragment of its pathway.

- NAD + D-Mannitol <-> NADH + H+ + D-Fructose in the cytosol. D-Mannitol:NAD+ 2-oxidoreductase (EC 1.1.1.11, 1.1.1.67), no gene assigned.
- D-mannose-6-phosphate <-> D-Mannose1-phosphate in the cytosol. D-Mannose 6-phosphate 1,6-phosphomutase (EC 5.4.2.8), no gene assigned.
- GTP + D-Mannose1-phosphate <-> PPi + GDP-mannose in the cytosol. GTP:alpha-D-mannose-1-phosphate guanylyltransferase (EC 2.7.7.13), no gene assigned.
- GDP-mannose -> H2O + GDP-4-dehydro-D-rhamnose in the cytosol. GDPmannose 4,6-hydro-lyase (EC 4.2.1.47), no gene assigned.
- NADPH + H+ + GDP-4-dehydro-D-rhamnose -> NADP + GDP-L-fucose in the cytosol. GDP-L-fucose:NADP+ 4-oxidoreductase (3,5-epimerizing) (EC 1.1.1.271), no gene assigned.
- GTP + L-Fucose 1-phosphate <-> PPi + GDP-L-fucose in the cytosol. GTP:L-fucose-1-phosphate guanylyltransferase (EC 2.7.7.30), no gene assigned.
- ATP + L-Fucose <-> ADP + L-Fucose 1-phosphate in the cytosol. ATP:6-deoxy-L-galactose 1-phosphotransferase (EC 2.7.1.52), no gene assigned.